Organism: Tuwongella immobilis. Proteins placed by automatic annotation (unreviewed entries).

Sub-pathway: GMP from XMP (L-Gln route)
Step 1 of 1: GMP synthase (glutamine-hydrolyzing) (EC 6.3.5.2). Genes: guaA (GMBLW1_13540, A0A6C2YME5)
  XMP + L-glutamine + ATP + H2O = GMP + L-glutamate + AMP + diphosphate + 2 H(+) [RHEA:11680]

Pathway: GMP biosynthesis (purine metabolism) in Tuwongella immobilis.
